Organism: Psychrobacter phenylpyruvicus. Proteins placed by automatic annotation (unreviewed entries).

Sub-pathway: UDP from UMP (UMPK route)
Step 1 of 1: UMP kinase (EC 2.7.4.22). Genes: pyrH (NCTC10526_00522, A0A379LHW8)
  UMP + ATP = UDP + ADP [RHEA:24400]

Sub-pathway: CTP from UDP
Step 2 of 2: CTP synthase (glutamine hydrolyzing) (EC 6.3.4.2). Genes: pyrG (NCTC10526_00665, A0A379LKR1)
  UTP + L-glutamine + ATP + H2O = CTP + L-glutamate + ADP + phosphate + 2 H(+) [RHEA:26426]
  UTP + NH4(+) + ATP = CTP + ADP + phosphate + 2 H(+) [RHEA:16597]
  L-glutamine + H2O = L-glutamate + NH4(+) [RHEA:15889]

Pathway: CTP biosynthesis via de novo pathway (pyrimidine metabolism) in Psychrobacter phenylpyruvicus.
